One subsystem of EMBL GEMs Corynebacterium spheniscorum J11 PG 39, a genome-scale metabolic model of Corynebacterium spheniscorum J11 PG 39: 64 reactions and 47 genes.
The model file names no subsystems; reactions are grouped by the subsystem or pathway that their identifiers have in BiGG, VMH, KEGG or MetaCyc, so a group may be only a fragment of its pathway.

1. 2 Phosphoglycolate transport inout via proton symport
   H+ [extracellular space] + 2-Phosphoglycolate [extracellular space] <-> 2-Phosphoglycolate [cytosol] + H+ [cytosol]

2. 4 aminobenzoate extracellular to cytosol
   4-Aminobenzoate [extracellular space] <-> 4-Aminobenzoate [cytosol]

3. ACYSBMNt
   Acetyl-cystine-bimane [cytosol] <-> Acetyl-cystine-bimane [extracellular space]

4. L aspartate reversible transport via proton symport
   L-Aspartate [extracellular space] + H+ [extracellular space] <-> L-Aspartate [cytosol] + H+ [cytosol]
   Genes: WP_092287101.1

5. Beta Alanine transport in via proton symport
   Beta-Alanine [extracellular space] + H+ [extracellular space] -> Beta-Alanine [cytosol] + H+ [cytosol]
   Genes: WP_092285053.1

6. BMNt
   Bimane [cytosol] <-> Bimane [extracellular space]

7. Calcium transport inout via proton antiporter
   Calcium [cytosol] + H+ [extracellular space] <-> H+ [cytosol] + Calcium [extracellular space]

8. Cadmium transport out via ABC system, EC 3.6.3.46
   ATP [cytosol] + Cadmium [cytosol] + H2O [cytosol] -> ADP [cytosol] + H+ [cytosol] + Phosphate [cytosol] + Cadmium [extracellular space]
   Genes: WP_092283812.1 or WP_092286526.1

9. Cadminum transport out via antiport
   Cadmium [cytosol] + H+ [extracellular space] + Potassium [extracellular space] -> H+ [cytosol] + Potassium [cytosol] + Cadmium [extracellular space]
   Genes: WP_092285204.1

10. Cobalt transport via ABC system
   ATP [cytosol] + H2O [cytosol] + Co2+ [extracellular space] -> ADP [cytosol] + Co2+ [cytosol] + H+ [cytosol] + Phosphate [cytosol]
   Genes: WP_092284314.1 and WP_092284316.1 and WP_092285126.1

11. Cytidine transport in via proton symport
   Cytidine [extracellular space] + H+ [extracellular space] -> Cytidine [cytosol] + H+ [cytosol]
   Genes: WP_092284446.1

12. D-alanine transport via proton symport
   D-Alanine [extracellular space] + H+ [extracellular space] <-> D-Alanine [cytosol] + H+ [cytosol]
   Genes: WP_092283802.1 or WP_092284466.1

13. D-serine transport via proton symport
   H+ [extracellular space] + D-Serine [extracellular space] <-> H+ [cytosol] + D-Serine [cytosol]
   Genes: WP_092283802.1

14. Iron (II) transport via ABC system
   ATP [cytosol] + H2O [cytosol] + Fe2+ [extracellular space] -> ADP [cytosol] + Fe2+ [cytosol] + H+ [cytosol] + Phosphate [cytosol]
   Genes: WP_092284899.1 and WP_092285472.1

15. Iron (III) transport via ABC system, EC 3.6.3.30
   ATP [cytosol] + H2O [cytosol] + Fe3+ [extracellular space] -> ADP [cytosol] + Fe3+ [cytosol] + H+ [cytosol] + Phosphate [cytosol]
   Genes: WP_092284899.1 and WP_092285472.1

16. Iron  III  dicitrate transport via ABC system
   ATP [cytosol] + H2O [cytosol] + 2 Citrate [extracellular space] + Fe3+ [extracellular space] -> ADP [cytosol] + 2 Citrate [cytosol] + Fe3+ [cytosol] + H+ [cytosol] + Phosphate [cytosol]
   Genes: WP_092285208.1 and WP_092287310.1 and WP_092287316.1

17. Folate transport via proton simport
   H+ [extracellular space] + Folate [extracellular space] <-> H+ [cytosol] + Folate [cytosol]

18. D gluconate transport via proton symport
   H+ [extracellular space] + D Gluconate [extracellular space] -> H+ [cytosol] + D Gluconate [cytosol]
   Genes: WP_092284719.1

19. D-gluconate transport via proton symport, reversible
   D-Gluconate [extracellular space] + H+ [extracellular space] <-> D-Gluconate [cytosol] + H+ [cytosol]
   Genes: WP_092283902.1

20. D-glucose transport via PEP:Pyr PTS
   Phosphoenolpyruvate [cytosol] + D-Glucose [extracellular space] -> D-Glucose 6-phosphate [cytosol] + Pyruvate [cytosol]
   Genes: WP_092283544.1 and WP_092284286.1 and WP_092284288.1

21. L-glutamate transport via ABC system, EC 3.6.3.21
   ATP [cytosol] + H2O [cytosol] + L-Glutamate [extracellular space] -> ADP [cytosol] + L-Glutamate [cytosol] + H+ [cytosol] + Phosphate [cytosol]
   Genes: WP_092285152.1 and WP_092285154.1

22. L glutamate transport via proton symport  reversible
   L-Glutamate [extracellular space] + H+ [extracellular space] <-> L-Glutamate [cytosol] + H+ [cytosol]
   Genes: WP_092287101.1

23. Na+/glutamate symport
   L-Glutamate [extracellular space] + Sodium [extracellular space] -> L-Glutamate [cytosol] + Sodium [cytosol]
   Genes: WP_092287101.1

24. Glycine betaine transport via proton symport, reversible
   Glycine betaine [extracellular space] + H+ [extracellular space] <-> Glycine betaine [cytosol] + H+ [cytosol]
   Genes: WP_092284244.1 or WP_092287191.1

25. Hexadecanoate transport via proton symport
   H+ [periplasm] + Hexadecanoate (n-C16:0) [periplasm] -> H+ [cytosol] + Hexadecanoate (n-C16:0) [cytosol]
   Genes: WP_092285736.1

26. Mercury transport
   Hg2+ [extracellular space] <-> Hg2+ [cytosol]
   Genes: WP_092286726.1

27. L isoleucine reversible transport via proton symport
   H+ [extracellular space] + L-Isoleucine [extracellular space] <-> H+ [cytosol] + L-Isoleucine [cytosol]
   Genes: WP_092284067.1

28. Inosine transport in via proton symport
   H+ [extracellular space] + Inosine [extracellular space] -> H+ [cytosol] + Inosine [cytosol]

29. Inositol transport in via proton symport
   H+ [extracellular space] + Myo-Inositol [extracellular space] <-> H+ [cytosol] + Myo-Inositol [cytosol]
   Genes: WP_092283838.1

30. L leucine reversible transport via proton symport
   H+ [extracellular space] + L-Leucine [extracellular space] <-> H+ [cytosol] + L-Leucine [cytosol]
   Genes: WP_092284067.1

31. L LACt3
   L-Lactate [cytosol] + H+ [extracellular space] -> H+ [cytosol] + L-Lactate [extracellular space]
   Genes: WP_092284536.1

32. Malate HNa lactate antiporter
   L-Lactate [cytosol] + Sodium [cytosol] + 2 H+ [extracellular space] + L-Malate [extracellular space] -> 2 H+ [cytosol] + L-Malate [cytosol] + L-Lactate [extracellular space] + Sodium [extracellular space]
   Genes: WP_092287201.1

33. Na+/malate symporter
   L-Malate [extracellular space] + Sodium [extracellular space] -> L-Malate [periplasm] + Sodium [periplasm]

34. MALTHPabc
   ATP [cytosol] + H2O [cytosol] + Maltoheptaose [extracellular space] -> ADP [cytosol] + H+ [cytosol] + Maltoheptaose [cytosol] + Phosphate [cytosol]

35. L-methionine transport via ABC system
   ATP [cytosol] + H2O [cytosol] + L-Methionine [extracellular space] -> ADP [cytosol] + H+ [cytosol] + L-Methionine [cytosol] + Phosphate [cytosol]
   Genes: WP_092283446.1 and WP_092283448.1 and WP_092283752.1

36. Magnesium transport in/out via permease (no H+)
   Magnesium [extracellular space] -> Magnesium [cytosol]
   Genes: WP_092284795.1

37. Manganese transport via ABC system, EC 3.6.3.35
   ATP [cytosol] + H2O [cytosol] + Mn2+ [extracellular space] -> ADP [cytosol] + H+ [cytosol] + Mn2+ [cytosol] + Phosphate [cytosol]
   Genes: WP_092283454.1 and WP_092285911.1 and WP_092285913.1

38. Molybdate transport via ABC system, EC 3.6.3.29
   ATP [cytosol] + H2O [cytosol] + Molybdate [extracellular space] -> ADP [cytosol] + H+ [cytosol] + Molybdate [cytosol] + Phosphate [cytosol]

39. Nitrite transport in via proton symport, reversible
   H+ [extracellular space] + Nitrite [extracellular space] <-> H+ [cytosol] + Nitrite [cytosol]
   Genes: WP_092283334.1

40. Nitrate transport in via proton symport
   H+ [extracellular space] + Nitrate [extracellular space] -> H+ [cytosol] + Nitrate [cytosol]

41. O-antigen unit (O5) translocase
   H+ [periplasm] + Undecaprenyl diphosphate galactose-rhamnose-mannose-abequose-acetyl [cytosol] -> H+ [cytosol] + Undecaprenyl diphosphate galactose-rhamnose-mannose-abequose-acetyl [periplasm]

42. O-antigen unit (O5) translocase
   Undecaprenyl diphosphate galactose-rhamnose-mannose-abequose-acetyl [periplasm] -> Undecaprenyl diphosphate galactose-rhamnose-mannose-abequose-acetyl [extracellular space]

43. PACt2r
   H+ [extracellular space] + Phenylacetic acid [extracellular space] <-> H+ [cytosol] + Phenylacetic acid [cytosol]

44. Raffinose transport in via proton symport
   H+ [extracellular space] + Raffinose [extracellular space] -> H+ [cytosol] + Raffinose [cytosol]

45. SKMt2
   H+ [extracellular space] + Shikimate [extracellular space] <-> H+ [cytosol] + Shikimate [cytosol]
   Genes: WP_092285497.1

46. Sulfate transport in via proton symport
   H+ [extracellular space] + Sulfate [extracellular space] -> H+ [cytosol] + Sulfate [cytosol]
   Genes: WP_092284893.1

47. Spermidine transport via ABC system, EC 3.6.3.31
   ATP [cytosol] + H2O [cytosol] + Spermidine [extracellular space] -> ADP [cytosol] + H+ [cytosol] + Phosphate [cytosol] + Spermidine [cytosol]

48. Sulfur diffusion
   Sulfur [extracellular space] <-> Sulfur [cytosol]
   Genes: none (spontaneous)

49. Succinate efflux via proton symport
   H+ [cytosol] + Succinate [cytosol] -> H+ [extracellular space] + Succinate [extracellular space]
   Genes: WP_092283818.1

50. Sucrose transport via PEP:Pyr PTS
   Phosphoenolpyruvate [cytosol] + Sucrose [extracellular space] -> Pyruvate [cytosol] + Sucrose 6-phosphate [cytosol]

51. Taurine transport via ABC system, EC 3.6.3.36
   ATP [cytosol] + H2O [cytosol] + Taurine [extracellular space] -> ADP [cytosol] + H+ [cytosol] + Phosphate [cytosol] + Taurine [cytosol]

52. Thymidine transport in via proton symport
   H+ [extracellular space] + Thymidine [extracellular space] -> H+ [cytosol] + Thymidine [cytosol]
   Genes: WP_092284446.1

53. L threonine reversible transport via proton symport
   H+ [extracellular space] + L-Threonine [extracellular space] <-> H+ [cytosol] + L-Threonine [cytosol]
   Genes: WP_092285827.1

54. L tyrosine reversible transport via proton symport
   H+ [extracellular space] + L-Tyrosine [extracellular space] <-> H+ [cytosol] + L-Tyrosine [cytosol]
   Genes: WP_092285237.1

55. Uracil transport in via proton symport
   H+ [extracellular space] + Uracil [extracellular space] -> H+ [cytosol] + Uracil [cytosol]
   Genes: WP_092284290.1

56. Urate permease
   H+ [extracellular space] + Urate [extracellular space] <-> H+ [cytosol] + Urate [cytosol]
   Genes: WP_092286061.1

57. L valine reversible transport via proton symport
   H+ [extracellular space] + L-Valine [extracellular space] <-> H+ [cytosol] + L-Valine [cytosol]
   Genes: WP_092284067.1

58. Xanthine transport in via proton symport
   H+ [extracellular space] + Xanthine [extracellular space] -> H+ [cytosol] + Xanthine [cytosol]
   Genes: WP_092286061.1

59. Copper transport via ABC system, EC 3.6.3.4
   ATP [cytosol] + H2O [cytosol] + Cu2+ [extracellular space] -> ADP [cytosol] + Cu2+ [cytosol] + H+ [cytosol] + Phosphate [cytosol]
   Genes: WP_092286728.1

60. Copper export via ATPase, EC 3.6.3.4
   ATP [cytosol] + Cu2+ [cytosol] + H2O [cytosol] -> ADP [cytosol] + H+ [cytosol] + Phosphate [cytosol] + Cu2+ [extracellular space]
   Genes: WP_092286728.1

61. Formate transport in via proton symport
   Formate [extracellular space] + H+ [extracellular space] -> Formate [cytosol] + H+ [cytosol]
   Genes: WP_092283334.1

62. Formate transport out via proton antiport
   Formate [cytosol] + H+ [extracellular space] -> H+ [cytosol] + Formate [extracellular space]
   Genes: WP_092283334.1

63. Zinc transport out via antiport
   Zinc [cytosol] + H+ [extracellular space] + Potassium [extracellular space] -> H+ [cytosol] + Potassium [cytosol] + Zinc [extracellular space]
   Genes: WP_092285204.1

64. Zinc transport via ABC system, EC 3.6.3.5
   ATP [cytosol] + H2O [cytosol] + Zinc [extracellular space] -> ADP [cytosol] + H+ [cytosol] + Phosphate [cytosol] + Zinc [cytosol]
   Genes: WP_092283454.1 and WP_092285911.1 and WP_092285913.1

Subsystem: Transport